Glycosylphosphatidylinositol-anchor biosynthesis in Phytophthora kernoviae

Class: Glycolipid biosynthesis. Proteins placed by automatic annotation (unreviewed entries).

Other members. Genes: BBO99_00004117 (A0A3R7FW26), BBO99_00006211 (A0A3R7GJF2), BBO99_00007384 (A0A3R7IMS8), BBO99_00001364 (A0A3R7J234), BBO99_00003408 (A0A3R7J573), BBO99_00005551 (A0A3R7JTA1), BBO99_00006328 (A0A3R7NE79), BBO99_00002463 (A0A3R7NK23), BBO99_00008585 (A0A421F643), BBO99_00001825 (A0A421F969)
